Carbapenem biosynthesis - Paludibacter propionicigenes
KEGG pathway ppn00332
Organism: Paludibacter propionicigenes (Prokaryotes > Bacteria > Bacteroidota > Paludibacter)
Genes are placed on KEGG's reference pathway by orthology. The organism may not use every step.
Class: Metabolism > Biosynthesis of other secondary metabolites

[Reactions]
- L-Glutamate => L-Glutamyl 5-phosphate. ATP + L-Glutamate <=> ADP + L-Glutamyl 5-phosphate (R00239, EC 2.7.2.11). Catalysed by glutamate 5-kinase: Palpr_1703.
- L-Glutamyl 5-phosphate => L-Glutamate 5-semialdehyde. L-Glutamate 5-semialdehyde + Orthophosphate + NADP+ <=> L-Glutamyl 5-phosphate + NADPH + H+ (R03313, EC 1.2.1.41). Catalysed by glutamate-5-semialdehyde dehydrogenase: Palpr_1702.
